Organism: Gluconobacter roseus NBRC 3990. Proteins placed by automatic annotation (unreviewed entries).

Sub-pathway: 2-amino-4-hydroxy-6-hydroxymethyl-7,8-dihydropteridine diphosphate from 7,8-dihydroneopterin triphosphate
Step 3 of 4: dihydroneopterin aldolase (EC 4.1.2.25). Genes: folK (GRO01_02370, A0A4Y3M5W3)
  7,8-dihydroneopterin = 6-hydroxymethyl-7,8-dihydropterin + glycolaldehyde [RHEA:10540]

Sub-pathway: 7,8-dihydrofolate from 2-amino-4-hydroxy-6-hydroxymethyl-7,8-dihydropteridine diphosphate and 4-aminobenzoate
Step 2 of 2: tetrahydrofolate synthase (EC 6.3.2.17); dihydrofolate synthase (EC 6.3.2.12). Genes: GRO01_24690 (A0A4Y3M8M1)
  (6S)-5,6,7,8-tetrahydrofolyl-(gamma-L-Glu)(n) + L-glutamate + ATP = (6S)-5,6,7,8-tetrahydrofolyl-(gamma-L-Glu)(n+1) + ADP + phosphate + H(+) [RHEA:10580]
  7,8-dihydropteroate + L-glutamate + ATP = 7,8-dihydrofolate + ADP + phosphate + H(+) [RHEA:23584]
  (6R)-5,10-methylenetetrahydrofolyl-(gamma-L-Glu)(n) + L-glutamate + ATP = (6R)-5,10-methylenetetrahydrofolyl-(gamma-L-Glu)(n+1) + ADP + phosphate + H(+) [RHEA:51912]
  10-formyltetrahydrofolyl-(gamma-L-Glu)(n) + L-glutamate + ATP = 10-formyltetrahydrofolyl-(gamma-L-Glu)(n+1) + ADP + phosphate + H(+) [RHEA:51904]

Pathway: tetrahydrofolate biosynthesis (cofactor biosynthesis) in Gluconobacter roseus NBRC 3990.
